A KEGG organism pathway
Organism: Candidatus Francisella endociliophora (Prokaryotes > Bacteria > other Gammaproteobacteria > Francisella)
The steps and any description are KEGG's general ones. This genome's genes are matched to them by orthology.
Only part of this genome's gene assignments is listed here.

[Genes]
  dnaK (LO80_03035): molecular chaperone DnaK [K04043]
  groEL (LO80_07935): chaperonin GroEL [K04077; EC 5.6.1.7]
  LO80_07590: heat shock protein 90 [K04079]

Name of this pathway: Integrated stress response (ISR) signaling pathway - Candidatus Francisella endociliophora
KEGG pathway frf04156
Class: Cellular Processes > Cell growth and death
